Proteasomal Pup-dependent pathway in Cellulomonas fimi

Class: Protein degradation. Proteins placed by automatic annotation (unreviewed entries).

Other members. Genes: HIR71_10915 (A0A7Y0LZE3), prcB (HIR71_10910, A0A7Y0LZE6), prcA (HIR71_10905, A0A7Y0LZN2), pafA (HIR71_10900, A0A7Y0QI13)
